# Fructose and mannose metabolism - Tepidiforma bonchosmolovskayae
KEGG pathway tbh00051
Organism: Tepidiforma bonchosmolovskayae (Prokaryotes > Bacteria > Chloroflexota > Tepidiforma)
Projected from a reference pathway through KEGG orthologs, so not all of it need apply to this organism.
Class: Metabolism > Carbohydrate metabolism

GDP-Man biosynthesis, Fru-6P => GDP-Man (module M01000, partly present)
(1) D-Fructose 6-phosphate <=> D-Mannose 6-phosphate. D-Mannose 6-phosphate <=> D-Fructose 6-phosphate (R00772, EC 5.3.1.8). Catalysed by glucose/mannose-6-phosphate isomerase: Tbon_02755.
(2) D-Mannose 6-phosphate <=> D-Mannose 1-phosphate. Reaction R01818. No gene is listed for this step.
(3) D-Mannose 1-phosphate => GDP-mannose. GTP + D-Mannose 1-phosphate <=> Diphosphate + GDP-mannose (R00885, EC 2.7.7.13). Catalysed by mannose-1-phosphate guanylyltransferase: Tbon_02765.

Further reactions
D-Fructose 6-phosphate => D-Fructose 1,6-bisphosphate. ATP + D-Fructose 6-phosphate <=> ADP + D-Fructose 1,6-bisphosphate (R00756, EC 2.7.1.11). Catalysed by 6-phosphofructokinase 1: Tbon_12085.
D-Fructose 1,6-bisphosphate => D-Fructose 6-phosphate. D-Fructose 1,6-bisphosphate + H2O <=> D-Fructose 6-phosphate + Orthophosphate (R00762, EC 3.1.3.11). Catalysed by fructose-1,6-bisphosphatase II: glpX (Tbon_04070).
D-Fructose 1,6-bisphosphate <=> D-Glyceraldehyde 3-phosphate. D-Fructose 1,6-bisphosphate <=> Glycerone phosphate + D-Glyceraldehyde 3-phosphate (R01068, EC 4.1.2.13). Catalysed by fructose-bisphosphate aldolase, class I: Tbon_13160.
D-Glyceraldehyde 3-phosphate <=> Glycerone phosphate (R01015, EC 5.3.1.1). Catalysed by triosephosphate isomerase (TIM): Tbon_11515.
D-Fructose 1-phosphate <=> Glycerone phosphate + D-Glyceraldehyde (R02568, EC 4.1.2.13). Catalysed by fructose-bisphosphate aldolase, class I: Tbon_13160.
L-Fuculose 1-phosphate => (S)-Lactaldehyde + Glycerone phosphate. L-Fuculose 1-phosphate <=> Glycerone phosphate + (S)-Lactaldehyde (R02262, EC 4.1.2.17). Catalysed by L-fuculose-phosphate aldolase: Tbon_04580.
D-Allose 6-phosphate <=> D-Allulose 6-phosphate (R09030, EC 5.3.1.6). Catalysed by ribose 5-phosphate isomerase B: rpiB (Tbon_11500).
